Organism: Octadecabacter ascidiaceicola. Proteins placed by automatic annotation (unreviewed entries).

Sub-pathway: glutathione from L-cysteine and L-glutamate
Step 2 of 2: glutathione synthase (EC 6.3.2.3). Genes: gshB (OCA8868_01823, A0A238K893)
  gamma-L-glutamyl-L-cysteine + glycine + ATP = glutathione + ADP + phosphate + H(+) [RHEA:13557]

Pathway: glutathione biosynthesis (sulfur metabolism) in Octadecabacter ascidiaceicola.
